Organism: Pontibrevibacter nitratireducens ALG8, genome GCF_011290545.1 (Alphaproteobacteria); 9 of 12 orthologous groups of one pathway present.

- AtpA, FoF1-type ATP synthase, alpha subunit (COG0056; EC 7.1.2.2): G8E03_RS03770 (WP_166188825.1, 512 aa)
  ATP + H2O + 4 H(+)(in) = ADP + phosphate + 5 H(+)(out)
- AtpD, FoF1-type ATP synthase, beta subunit (COG0055; EC 7.1.2.2): G8E03_RS03780 (WP_166188829.1, 474 aa)
  ATP + H2O + 4 H(+)(in) = ADP + phosphate + 5 H(+)(out)
- AtpG, FoF1-type ATP synthase, gamma subunit (COG0224; EC 7.1.2.2): G8E03_RS03775 (WP_166188827.1, 289 aa)
  ATP + H2O + 4 H(+)(in) = ADP + phosphate + 5 H(+)(out)
- AtpH, FoF1-type ATP synthase, delta subunit (COG0712; EC 7.1.2.2): G8E03_RS03765 (WP_166188823.1, 186 aa)
  ATP + H2O + 4 H(+)(in) = ADP + phosphate + 5 H(+)(out)
- AtpC, FoF1-type ATP synthase, epsilon subunit (COG0355; EC 7.1.2.2): G8E03_RS03785 (WP_166188831.1, 136 aa)
  ATP + H2O + 4 H(+)(in) = ADP + phosphate + 5 H(+)(out)
- AtpB, FoF1-type ATP synthase, membrane subunit a (COG0356; EC 7.1.2.2): G8E03_RS04480 (WP_166193870.1, 245 aa)
  ATP + H2O + 4 H(+)(in) = ADP + phosphate + 5 H(+)(out)
- AtpF, FoF1-type ATP synthase, membrane subunit b or b' (COG0711; EC 7.1.2.2): G8E03_RS04490 (WP_166189122.1, 182 aa), G8E03_RS04495 (WP_166189124.1, 163 aa)
  ATP + H2O + 4 H(+)(in) = ADP + phosphate + 5 H(+)(out)
- AtpE, FoF1-type ATP synthase, membrane subunit c/Archaeal/vacuolar-type H+-ATPase, subunit K (COG0636; EC 7.1.2.2): G8E03_RS04485 (WP_166189120.1, 78 aa)
  ATP + H2O + 4 H(+)(in) = ADP + phosphate + 5 H(+)(out)
- AtpZ, FoF1-type ATP synthase AtpZ/Atp1/AtpQ subunit, putative Ca2+/Mg2+ transporter (COG5336; EC 7.1.2.2): G8E03_RS04475 (WP_166189117.1, 112 aa)
  ATP + H2O + 4 H(+)(in) = ADP + phosphate + 5 H(+)(out)
Not found in this genome: AtpI (COG3312), Atp1 (COG5756), AtpR (COG5757)

Pathway or system: FoF1-type ATP synthase.
